Organism: Elaeis guineensis
Source: MapMan bin assignment (PLAZA 5.0)

Genes assigned to this bin (1):
- p5.00_sc00217_p0025

MapMan bin: RNA processing > organelle machinery > pre-mRNA splicing > mitochondrial RNA splicing > group-II intron splicing > splicing factor (mTERF)
Identifier: 16.11.4.2.1.5
Parent bin: RNA processing > organelle machinery > pre-mRNA splicing > mitochondrial RNA splicing > group-II intron splicing
